# Carbon fixation pathways in prokaryotes - Sporosarcina psychrophila
KEGG pathway spsy00720
Organism: Sporosarcina psychrophila (Prokaryotes > Bacteria > Bacilli > Sporosarcina)
Derived from the reference map by orthology, which does not show that the pathway is active here.
Class: Metabolism > Energy metabolism

[Phosphate acetyltransferase-acetate kinase pathway, acetyl-CoA => acetate (module M00579, complete in this genome)]
(1) Acetyl-CoA <=> Acetyl phosphate. Acetyl-CoA + Orthophosphate <=> CoA + Acetyl phosphate (R00230, EC 2.3.1.8). Catalysed by phosphate acetyltransferase: eutD (AZE41_19745); putative phosphotransacetylase: AZE41_20445.
(2) Acetyl phosphate <=> Acetate. ATP + Acetate <=> ADP + Acetyl phosphate (R00315, EC 2.7.2.1). Catalysed by acetate kinase: AZE41_07635.

[Reductive citrate cycle (Arnon-Buchanan cycle) (module M00173, partly present)]
(1) Acetyl-CoA => Pyruvate. Reaction R01196 or R10866. No gene is listed for this step.
(2) Pyruvate => Phosphoenolpyruvate. Reaction R00199 or R00206. No gene is listed for this step.
(3) Phosphoenolpyruvate => Oxaloacetate. Reaction R00345. No gene is listed for this step.
* Alternative to steps 2-3: Pyruvate => Oxaloacetate. ATP + Pyruvate + HCO3- <=> ADP + Orthophosphate + Oxaloacetate (R00344, EC 6.4.1.1). Catalysed by pyruvate carboxylase: AZE41_16225.
(4) Oxaloacetate => (S)-Malate. (S)-Malate + NAD+ <=> Oxaloacetate + NADH + H+ (R00342, EC 1.1.1.37). Catalysed by malate dehydrogenase: AZE41_07725, AZE41_20430.
(5) (S)-Malate <=> Fumarate. (S)-Malate <=> Fumarate + H2O (R01082, EC 4.2.1.2). Catalysed by fumarate hydratase, class I: AZE41_03630; fumarate hydratase, class II: AZE41_02165.
(6) Fumarate <=> Succinate. Quinone + Succinate <=> Hydroquinone + Fumarate (R02164, EC 1.3.5.1). Catalysed by succinate dehydrogenase flavoprotein subunit: sdhA (AZE41_08130); succinate dehydrogenase iron-sulfur subunit: sdhB (AZE41_08135).
(7) Succinate => Succinyl-CoA. ATP + Succinate + CoA <=> ADP + Orthophosphate + Succinyl-CoA (R00405, EC 6.2.1.5). Catalysed by succinyl-CoA synthetase alpha subunit: AZE41_15605; succinyl-CoA synthetase beta subunit: sucC (AZE41_15610).
(8) Succinyl-CoA => 2-Oxoglutarate. Reaction R01197. No gene is listed for this step.
(9) 2-Oxoglutarate => Isocitrate. Isocitrate + NADP+ <=> 2-Oxoglutarate + CO2 + NADPH + H+ (R00267, EC 1.1.1.42). Catalysed by isocitrate dehydrogenase: AZE41_07720.
(10) Isocitrate => cis-Aconitate. Isocitrate <=> cis-Aconitate + H2O (R01900, EC 4.2.1.3). Catalysed by aconitate hydratase A / 2-methylisocitrate dehydratase: AZE41_11145.
(11) cis-Aconitate => Citrate. Citrate <=> cis-Aconitate + H2O (R01325, EC 4.2.1.3). Catalysed by aconitate hydratase A / 2-methylisocitrate dehydratase: AZE41_11145.
(12) Citrate => (3S)-Citryl-CoA. Reaction R01322. No gene is listed for this step.
(13) (3S)-Citryl-CoA => Oxaloacetate + Acetyl-CoA. Reaction R00354. No gene is listed for this step.

[Further reactions]
* Acetyl-CoA => Malonyl-CoA. ATP + Acetyl-CoA + HCO3- <=> ADP + Orthophosphate + Malonyl-CoA (R00742, EC 6.4.1.2). Catalysed by acetyl-CoA carboxylase, biotin carboxylase subunit: AZE41_12500, AZE41_16090, AZE41_18920; acetyl-CoA carboxylase carboxyl transferase subunit alpha: AZE41_07690; acetyl-CoA carboxylase carboxyl transferase subunit beta: AZE41_07685; acetyl-CoA carboxylase biotin carboxyl carrier protein: AZE41_12505, AZE41_16085, AZE41_18925.
* (S)-Methylmalonyl-CoA => (R)-Methylmalonyl-CoA. (R)-Methylmalonyl-CoA <=> (S)-Methylmalonyl-CoA (R02765, EC 5.1.99.1). Catalysed by methylmalonyl-CoA/ethylmalonyl-CoA epimerase: AZE41_10795, AZE41_12305.
* (R)-Methylmalonyl-CoA <=> Succinyl-CoA (R00833, EC 5.4.99.2). Catalysed by methylmalonyl-CoA mutase: AZE41_12375, AZE41_12380.
* Acetoacetyl-CoA => Acetyl-CoA. 2 Acetyl-CoA <=> CoA + Acetoacetyl-CoA (R00238, EC 2.3.1.9). Catalysed by acetyl-CoA C-acetyltransferase: AZE41_15075, AZE41_19625.
* Formate + Tetrahydrofolate => 10-Formyltetrahydrofolate. Tetrahydrofolate + Formate + ATP <=> ADP + Orthophosphate + 10-Formyltetrahydrofolate (R00943, EC 6.3.4.3). Catalysed by formate--tetrahydrofolate ligase: AZE41_07845.
* 10-Formyltetrahydrofolate => 5,10-Methenyltetrahydrofolate. 5,10-Methenyltetrahydrofolate + H2O <=> 10-Formyltetrahydrofolate + H+ (R01655, EC 3.5.4.9). Catalysed by methylenetetrahydrofolate dehydrogenase (NADP+) / methenyltetrahydrofolate cyclohydrolase: AZE41_12485.
* 5,10-Methenyltetrahydrofolate => 5,10-Methylenetetrahydrofolate. 5,10-Methylenetetrahydrofolate + NADP+ <=> 5,10-Methenyltetrahydrofolate + NADPH (R01220, EC 1.5.1.5). Catalysed by methylenetetrahydrofolate dehydrogenase (NADP+) / methenyltetrahydrofolate cyclohydrolase: AZE41_12485.
* Acetate => Acetyl-CoA. ATP + Acetate + CoA <=> AMP + Diphosphate + Acetyl-CoA (R00235, EC 6.2.1.1). Catalysed by acetyl-CoA synthetase: AZE41_07515, AZE41_07585.

[Modules complete in this genome]
* Phosphate acetyltransferase-acetate kinase pathway, acetyl-CoA => acetate (M00579)
